glycine biosynthesis III

Organism: Oropetium thomaeum
Source: OthomaeumCyc enzyme list, placed on PMN pathways by enzyme name (computationally predicted pathway/genome database)

Reactions in order:
1. glyoxylate + L-alanine <=> glycine + pyruvate (EC 2.6.1.44; ALANINE--GLYOXYLATE-AMINOTRANSFERASE-RXN)
   enzyme: serine--pyruvate aminotransferase, encoded by Oropetium_20150105_03317, Oropetium_20150105_20272, Oropetium_20150105_00227, Oropetium_20150105_01276

Genes (4): Oropetium_20150105_03317, Oropetium_20150105_20272, Oropetium_20150105_00227, Oropetium_20150105_01276

Identifier: GLYSYN-ALA-PWY
Pathway class: Glycine Biosynthesis
Evidence in the reference record: computational

Summary (from the reference record of this pathway):
General Background

Saccharomyces cerevisiae can biosynthesize glycine via three different pathways.

When the cells are grown with glucose as the carbon source, two alternative pathways operate. In one pathway L-threonine aldolase, encoded by GLY1, produces glycine from L-threonine (which is produced from the glycolytic intermediate oxaloacetate) (see glycine biosynthesis IV). In the other pathway glycine is formed from L-serine (a product of 3-phospho-D-glycerate, another glycolytic intermediate) via two serine hydroxymethyltransferases - a cytosolic enzyme (SHMT2) and a mitochondrial enzyme (SHMT1) (see glycine biosynthesis I). The two isoforms are reported to work in opposite directions, depending on the culture conditions [PMID 9398220].

When the cells are grown with a non-fermentable carbon source, such as ethanol and acetate, glycine is produced from glyoxylate, a product of the glyoxylate cycle, by the enzyme alanine--glyoxylate aminotransferase 1 (see glycine biosynthesis III).

About This Pathway

alanine--glyoxylate aminotransferase 1 is one of three different enzymes used for glycine synthesis in Saccharomyces cerevisiae. This enzyme is active only during growth on non-fermentable carbon sources, and enables Saccharomyces cerevisiae to grow on ethanol as sole carbon source, by alleviating the need for glycolytic intermediates as the precursors for glycine [PMID 14745783].

Alanine--glyoxylate transaminase is widely distributed, and has been documented in archaea, bacteria and eukaryota.
